# Cell wall organisation > cellulose > cellulose synthase complex (CSC) > microtubule-dependent CSC insertion > regulatory protein (CSI)

Organism: Punica granatum
Source: MapMan bin assignment (PLAZA 5.0)

Genes assigned to this bin (2):
- PGR004G1902
- PGR042G3490

Identifier: 21.1.1.4.2
Parent bin: Cell wall organisation > cellulose > cellulose synthase complex (CSC) > microtubule-dependent CSC insertion
